Pathway: Hedgehog signaling pathway - fly - Poeciliopsis prolifica (blackstripe livebearer)
KEGG pathway pprl04341
Organism: Poeciliopsis prolifica (blackstripe livebearer) (Eukaryotes > Animals > Fishes > other Teleostei)
Projected from a reference pathway through KEGG orthologs, so not all of it need apply to this organism.
Class: Environmental Information Processing > Signal transduction

Hedgehog (Hh) signaling plays essential roles in embryonic development and adult tissue homeostasis. It is first elucidated by genetic studies in Drosophila and the core of the Hh signaling pathway is conserved in evolution. The Hh signaling components include an important complex composed of Cos2, Fu, SuFu and Ci. In the absence of Hh, Ptc inhibits Smo and the complex promotes the formation of the Ci's repressor form CiR. In the presentation of Hh, binding Hh to Ptc relieves Smo repression, which results in Ci's activation and then the increased transcription of Hh target genes in the nucleus.

Interactions and regulation (reference wiring, genes placed by orthology):
ptch1 inhibits smo.
stk36 inhibits sufu.
grk4 group (grk4, grk6, grk5l, grk5) activates smo by phosphorylation.
prkacaa group (prkacaa, prkacba, 129365798 [PKA], 129366903 [PKA]) activates smo by phosphorylation.
csnk1a1 group (csnk1a1, csnk1g1, csnk1g2b, csnk1e, 129355748 [CSNK1G], 129363846 [CSNK1E]) activates smo by phosphorylation.

Genes:
gsk3ba (129360974): glycogen synthase kinase-3 beta isoform X1 [K03083; EC 2.7.11.26]
129355312: S-phase kinase-associated protein 1 [K03094]
skp1 (129373425): LOW QUALITY PROTEIN: S-phase kinase-associated protein 1 [K03094]
129362686: F-box and WD-40 domain protein 1/11 [K03362]
rbx1 (129363787): E3 ubiquitin-protein ligase RBX1 [K03868; EC 2.3.2.32]
cul3b (129358732): cullin 3 [K03869]
129362204: cullin 3 [K03869]
prkacaa (129363168): protein kinase, cAMP-dependent, catalytic, alpha, genome duplicate a isoform X1 [K04345; EC 2.7.11.11]
129365798: cAMP-dependent protein kinase catalytic subunit beta-like [K04345; EC 2.7.11.11]
129366903: cAMP-dependent protein kinase catalytic subunit alpha [K04345; EC 2.7.11.11]
prkacba (129371377): protein kinase, cAMP-dependent, catalytic, beta a isoform X1 [K04345; EC 2.7.11.11]
bmp4 (129365485): bone morphogenetic protein 4 [K04662]
ptch1 (129366156): patched 1 [K06225]
smo (129375644): smoothened [K06226]
stk36 (129368843): LOW QUALITY PROTEIN: serine/threonine-protein kinase 36 [K06228; EC 2.7.11.1]
sufu (129360002): suppressor of fused homolog isoform X1 [K06229]
grk4 (129366803): G protein-coupled receptor kinase 4 isoform X1 [K08291; EC 2.7.11.16]
grk6 (129370644): G protein-coupled receptor kinase 6 [K08291; EC 2.7.11.16]
grk5l (129372983): G protein-coupled receptor kinase 5 isoform X1 [K08291; EC 2.7.11.16]
grk5 (129379834): G protein-coupled receptor kinase 5 [K08291; EC 2.7.11.16]
csnk1a1 (129354140): casein kinase I isoform X1 [K08957; EC 2.7.11.1]
129355748: casein kinase I isoform X1 [K08958; EC 2.7.11.1]
csnk1g1 (129369500): casein kinase I isoform X1 [K08958; EC 2.7.11.1]
csnk1g2b (129370144): casein kinase I isoform X1 [K08958; EC 2.7.11.1]
129363846: casein kinase I [K08960; EC 2.7.11.1]
csnk1e (129377874): casein kinase I isoform X1 [K08960; EC 2.7.11.1]
spopla (129361408): speckle-type POZ protein [K10523]
spop (129377828): speckle-type POZ protein [K10523]
hhat (129359679): protein-cysteine N-palmitoyltransferase HHAT [K24678; EC 2.3.1.-]
disp1 (129369025): protein dispatched 1 [K24680]
